Regulon: LOC103872055 targets
Species: Brassica rapa
Database: PlantRegMap

Genes with the motif in their promoter (284):
LOC103871390, LOC103844283, LOC103857084, LOC103831346, LOC103847991, LOC103857717, LOC103870425, LOC103845861, LOC103854662, LOC103843378, LOC103849269, LOC103836979, LOC103869304, LOC103835185, LOC103867330, LOC103870427, LOC103860377, LOC103833877, LOC103840225, LOC103828043, LOC103835447, LOC103845027, LOC103828363, LOC103869241, LOC103855718,
LOC103843931, LOC103836751, LOC103837373, LOC103864021, LOC103857247, LOC103836892, LOC103837776, LOC103865070, LOC103846741, LOC103870067, LOC103857271, LOC103874550, LOC103850313, LOC103870578, LOC103868775, LOC103843379, LOC103845457, LOC103838575, LOC103832825, LOC103860130, LOC103873014, LOC103870929, LOC103838491, LOC103860199, LOC103853046,
LOC103851138, LOC103828639, LOC103874082, LOC103858545, LOC103870169, LOC103867639, LOC103841309, LOC103848738, LOC103853036, LOC103852896, LOC103848493, LOC103868626, LOC103872148, LOC103872926, LOC103857830, LOC103828121, LOC103867454, LOC103863640, LOC103866137, LOC103837773, LOC103855239, LOC103870536, LOC103870622, LOC103828075, LOC103858617,
LOC103853515, LOC103849569, LOC103857111, LOC103842305, LOC103830094, LOC103872722, LOC103873677, LOC103840066, LOC103836943, LOC103828025, LOC103852143, LOC103833268, LOC103853376, LOC103860759, LOC103836180, LOC103866397, LOC103853528, LOC103869002, LOC103836339, LOC103833376, LOC103875366, LOC103865014, LOC103871613, LOC103873616, LOC103837094,
LOC103845956, LOC103871570, LOC103834203, LOC103833052, LOC103837113, LOC103841166, LOC103833915, LOC103854118, LOC103835401, LOC103862843, LOC103857870, LOC103852645, LOC103872402, LOC103828523, LOC103852407, LOC103846970, LOC103855535, LOC103848544, LOC103864935, LOC103846989, LOC103850164, LOC103861140, LOC103854716, LOC103864436, LOC103836564,
LOC103832600, LOC103830966, LOC103870248, LOC103867537, LOC103853997, LOC103869876, LOC103856930, LOC103848180, LOC103867225, LOC103863404, LOC103854648, LOC103868928, LOC103841176, LOC103839240, LOC103867930, LOC103859815, LOC103829547, LOC103866420, LOC103836900, LOC103864219, LOC103838204, LOC103855217, LOC103869470, LOC103836179, LOC103854763,
LOC103839530, LOC103846084, LOC103851145, LOC103837172, LOC103853719, LOC103870927, LOC103852154, LOC103855479, LOC103870245, LOC103873895, LOC103840770, LOC103836981, LOC103850204, LOC103856506, LOC103853808, LOC103868149, LOC103841070, LOC103852147, LOC103836336, LOC103866686, LOC103854438, LOC103873893, LOC103830866, LOC103844893, LOC103857269,
LOC103867730, LOC103867457, LOC103854689, LOC103865451, LOC103869303, LOC103862644, LOC103870628, LOC103855113, TRNAG-UCC, LOC103845497, LOC103832753, LOC103846780, LOC103872762, LOC103863199, LOC103856855, LOC103833965, LOC103853407, LOC103862585, LOC103828134, LOC103851061, LOC103861301, LOC103839395, LOC103848737, LOC103868020, LOC103852677,
LOC103849987, LOC103866440, LOC103863098, LOC103832869, LOC103873834, LOC103249164, LOC103865432, LOC103846162, LOC103867703, LOC103833228, LOC103844855, LOC103857698, LOC103863862, LOC103831286, LOC103840018, LOC103838844, LOC103844011, LOC103838152, LOC103858936, LOC103830698, LOC103853154, LOC103833971, LOC103832729, LOC103832202, LOC103866395,
LOC103837419, LOC103872174, LOC103866163, LOC103873835, LOC103848452, LOC103834690, LOC103838832, LOC103829125, LOC103835659, LOC103867299, LOC103858379, LOC103828957, LOC103846108, LOC103853631, LOC103865576, LOC103840563, LOC103845776, LOC103874730, LOC103874950, LOC103831028, LOC103834997, LOC103859408, LOC103841930, LOC103861125, LOC103861326,
LOC103839982, LOC103862413, LOC103868994, LOC103860574, LOC103868050, LOC103840756, LOC103859335, LOC103837427, LOC103841231, LOC103859222, LOC103873424, LOC103862307, LOC103861878, LOC103874141, LOC103872305, LOC103872203, LOC103840001, LOC103866897, LOC103842724, LOC103854918, LOC103843800, LOC103828408, LOC103854740, LOC103827586, LOC103873406,
LOC103856842, LOC103835080, LOC103843552, LOC103844675, LOC103832663, LOC103867493, LOC103869189, LOC103853082, LOC103846880
